# Peptidoglycan biosynthesis - Geoalkalibacter subterraneus
KEGG pathway gsb00550
Organism: Geoalkalibacter subterraneus (Prokaryotes > Bacteria > Thermodesulfobacteriota > Geoalkalibacter)
Genes are placed on KEGG's reference pathway by orthology. The organism may not use every step.
Class: Metabolism > Glycan biosynthesis and metabolism

Reactions:
* UDP-N-acetyl-alpha-D-glucosamine => UDP-N-acetyl-3-(1-carboxyvinyl)-D-glucosamine. Phosphoenolpyruvate + UDP-N-acetyl-alpha-D-glucosamine <=> UDP-N-acetyl-3-(1-carboxyvinyl)-D-glucosamine + Orthophosphate (R00660, EC 2.5.1.7). Catalysed by UDP-N-acetylglucosamine 1-carboxyvinyltransferase: GSUB_02515.
* UDP-N-acetyl-3-(1-carboxyvinyl)-D-glucosamine => UDP-N-acetylmuramate. UDP-N-acetylmuramate + NAD+ <=> UDP-N-acetyl-3-(1-carboxyvinyl)-D-glucosamine + NADH + H+ (R03191, EC 1.3.1.98). Catalysed by UDP-N-acetylmuramate dehydrogenase: GSUB_13500.
* UDP-N-acetylmuramate => UDP-N-acetylmuramoyl-L-alanine. ATP + UDP-N-acetylmuramate + L-Alanine <=> ADP + Orthophosphate + UDP-N-acetylmuramoyl-L-alanine (R03193, EC 6.3.2.8). Catalysed by UDP-N-acetylmuramate--alanine ligase: murC (GSUB_12985).
* UDP-N-acetylmuramoyl-L-alanine => UDP-N-acetylmuramoyl-L-alanyl-D-glutamate. ATP + UDP-N-acetylmuramoyl-L-alanine + D-Glutamate <=> ADP + Orthophosphate + UDP-N-acetylmuramoyl-L-alanyl-D-glutamate (R02783, EC 6.3.2.9). Catalysed by UDP-N-acetylmuramoylalanine--D-glutamate ligase: GSUB_13000.
* UDP-N-acetylmuramoyl-L-alanyl-gamma-D-glutamyl-L-lysine + D-Alanyl-D-alanine => UDPMurNAc(oyl-L-Ala-D-gamma-Glu-L-Lys-D-Ala-D-Ala). ATP + UDP-N-acetylmuramoyl-L-alanyl-gamma-D-glutamyl-L-lysine + D-Alanyl-D-alanine <=> ADP + Orthophosphate + UDPMurNAc(oyl-L-Ala-D-gamma-Glu-L-Lys-D-Ala-D-Ala) (R04573, EC 6.3.2.10). Catalysed by UDP-N-acetylmuramoyl-tripeptide--D-alanyl-D-alanine ligase: GSUB_13010.
* UDPMurNAc(oyl-L-Ala-D-gamma-Glu-L-Lys-D-Ala-D-Ala) + di-trans,poly-cis-Undecaprenyl phosphate => MurAc(oyl-L-Ala-D-gamma-Glu-L-Lys-D-Ala-D-Ala)-diphospho-undecaprenol. UDPMurNAc(oyl-L-Ala-D-gamma-Glu-L-Lys-D-Ala-D-Ala) + di-trans,poly-cis-Undecaprenyl phosphate <=> UMP + MurAc(oyl-L-Ala-D-gamma-Glu-L-Lys-D-Ala-D-Ala)-diphospho-undecaprenol (R05629, EC 2.7.8.13). Catalysed by phospho-N-acetylmuramoyl-pentapeptide-transferase: mraY (GSUB_13005).
* MurAc(oyl-L-Ala-D-gamma-Glu-L-Lys-D-Ala-D-Ala)-diphospho-undecaprenol => Undecaprenyl-diphospho-N-acetylmuramoyl-(N-acetylglucosamine)-L-alanyl-gamma-D-glutamyl-L-lysyl-D-alanyl-D-alanine. MurAc(oyl-L-Ala-D-gamma-Glu-L-Lys-D-Ala-D-Ala)-diphospho-undecaprenol + UDP-N-acetyl-alpha-D-glucosamine <=> Undecaprenyl-diphospho-N-acetylmuramoyl-(N-acetylglucosamine)-L-alanyl-gamma-D-glutamyl-L-lysyl-D-alanyl-D-alanine + UDP (R05662, EC 2.4.1.227). Catalysed by UDP-N-acetylglucosamine--N-acetylmuramyl-(pentapeptide) pyrophosphoryl-undecaprenol N-acetylglucosamine transferase: GSUB_12990.
* UDP-N-acetylmuramoyl-L-alanyl-D-glutamate => UDP-N-acetylmuramoyl-L-alanyl-gamma-D-glutamyl-meso-2,6-diaminopimelate. ATP + UDP-N-acetylmuramoyl-L-alanyl-D-glutamate + meso-2,6-Diaminoheptanedioate <=> ADP + Orthophosphate + UDP-N-acetylmuramoyl-L-alanyl-gamma-D-glutamyl-meso-2,6-diaminopimelate (R02788, EC 6.3.2.13). Catalysed by UDP-N-acetylmuramoyl-L-alanyl-D-glutamate--2,6-diaminopimelate ligase: GSUB_13015.
* UDP-N-acetylmuramoyl-L-alanyl-gamma-D-glutamyl-meso-2,6-diaminopimelate + D-Alanyl-D-alanine => UDP-N-acetylmuramoyl-L-alanyl-D-glutamyl-6-carboxy-L-lysyl-D-alanyl-D-alanine. ATP + UDP-N-acetylmuramoyl-L-alanyl-gamma-D-glutamyl-meso-2,6-diaminopimelate + D-Alanyl-D-alanine <=> ADP + Orthophosphate + UDP-N-acetylmuramoyl-L-alanyl-D-glutamyl-6-carboxy-L-lysyl-D-alanyl-D-alanine (R04617, EC 6.3.2.10). Catalysed by UDP-N-acetylmuramoyl-tripeptide--D-alanyl-D-alanine ligase: GSUB_13010.
* UDP-N-acetylmuramoyl-L-alanyl-D-glutamyl-6-carboxy-L-lysyl-D-alanyl-D-alanine + di-trans,poly-cis-Undecaprenyl phosphate => Undecaprenyl-diphospho-N-acetylmuramoyl-L-alanyl-D-glutamyl-meso-2,6-diaminopimeloyl-D-alanyl-D-alanine. UDP-N-acetylmuramoyl-L-alanyl-D-glutamyl-6-carboxy-L-lysyl-D-alanyl-D-alanine + di-trans,poly-cis-Undecaprenyl phosphate <=> UMP + Undecaprenyl-diphospho-N-acetylmuramoyl-L-alanyl-D-glutamyl-meso-2,6-diaminopimeloyl-D-alanyl-D-alanine (R05630, EC 2.7.8.13). Catalysed by phospho-N-acetylmuramoyl-pentapeptide-transferase: mraY.
* Undecaprenyl-diphospho-N-acetylmuramoyl-L-alanyl-D-glutamyl-meso-2,6-diaminopimeloyl-D-alanyl-D-alanine => Undecaprenyl-diphospho-N-acetylmuramoyl-(N-acetylglucosamine)-L-alanyl-D-glutamyl-meso-2,6-diaminopimeloyl-D-alanyl-D-alanine. Undecaprenyl-diphospho-N-acetylmuramoyl-L-alanyl-D-glutamyl-meso-2,6-diaminopimeloyl-D-alanyl-D-alanine + UDP-N-acetyl-alpha-D-glucosamine <=> Undecaprenyl-diphospho-N-acetylmuramoyl-(N-acetylglucosamine)-L-alanyl-D-glutamyl-meso-2,6-diaminopimeloyl-D-alanyl-D-alanine + UDP (R05032, EC 2.4.1.227). Catalysed by UDP-N-acetylglucosamine--N-acetylmuramyl-(pentapeptide) pyrophosphoryl-undecaprenol N-acetylglucosamine transferase: GSUB_12990.
* UDP-N-acetyl-3-(1-carboxyvinyl)-D-glucosamine => UDP-N-acetylmuramate. UDP-N-acetylmuramate + NADP+ <=> UDP-N-acetyl-3-(1-carboxyvinyl)-D-glucosamine + NADPH + H+ (R03192, EC 1.3.1.98). Catalysed by UDP-N-acetylmuramate dehydrogenase: GSUB_13500.
* D-Alanine <=> D-Alanyl-D-alanine. ATP + 2 D-Alanine <=> ADP + Orthophosphate + D-Alanyl-D-alanine (R01150, EC 6.3.2.4). Catalysed by D-alanine-D-alanine ligase: GSUB_01970, GSUB_12980.
* trans,trans-Farnesyl diphosphate => di-trans,poly-cis-Undecaprenyl diphosphate. trans,trans-Farnesyl diphosphate + 8 Isopentenyl diphosphate <=> di-trans,poly-cis-Undecaprenyl diphosphate + 8 Diphosphate (R06447, EC 2.5.1.31). Catalysed by undecaprenyl diphosphate synthase: GSUB_10960.
* di-trans,poly-cis-Undecaprenyl diphosphate => di-trans,poly-cis-Undecaprenyl phosphate. di-trans,poly-cis-Undecaprenyl diphosphate + H2O <=> di-trans,poly-cis-Undecaprenyl phosphate + Orthophosphate (R05627, EC 3.6.1.27). Catalysed by undecaprenyl-diphosphatase: GSUB_03160.

Other genes on the map:
* GSUB_00060: penicillin-binding protein [K05366; EC 2.4.99.28, 3.4.16.4]
* GSUB_12995: stage V sporulation protein E [K03588; EC 2.4.99.28]
* GSUB_04450: rod shape-determining protein RodA [K05837; EC 2.4.99.28]
* GSUB_13020: penicillin-binding protein [K03587; EC 3.4.16.4]
